Organism: Billgrantia montanilacus. Proteins placed by automatic annotation (unreviewed entries).

Sub-pathway: CoA from (R)-pantothenate
Step 1 of 5: pantothenate kinase (EC 2.7.1.33). Genes: coaX (DU505_18790, A0A368TQU9)
  (R)-pantothenate + ATP = (R)-4'-phosphopantothenate + ADP + H(+) [RHEA:16373]
Step 3 of 5: phosphopantothenoylcysteine decarboxylase (EC 4.1.1.36); phosphopantothenate--cysteine ligase (CTP) (EC 6.3.2.5). Genes: coaBC (DU505_11275, A0A368TZ62)
  N-[(R)-4-phosphopantothenoyl]-L-cysteine + H(+) = (R)-4'-phosphopantetheine + CO2 [RHEA:16793]
  (R)-4'-phosphopantothenate + L-cysteine + CTP = N-[(R)-4-phosphopantothenoyl]-L-cysteine + CMP + diphosphate + H(+) [RHEA:19397]
Step 4 of 5: pantetheine-phosphate adenylyltransferase (EC 2.7.7.3). Genes: coaD (DU505_14445, A0A368TU48)
  (R)-4'-phosphopantetheine + ATP + H(+) = 3'-dephospho-CoA + diphosphate [RHEA:19801]
Step 5 of 5: dephospho-CoA kinase (EC 2.7.1.24). Genes: coaE (DU505_10155, A0A368TXI8)
  3'-dephospho-CoA + ATP = ADP + CoA + H(+) [RHEA:18245]

Pathway: coenzyme A biosynthesis (cofactor biosynthesis) in Billgrantia montanilacus.
